Protein homeostasis > autophagy > phagophore expansion > ATG8-binding cargo receptor activities
Daucus carota, MapMan bin assignment (PLAZA 5.0)

Identifier: 19.3.3.1
Parent bin: Protein homeostasis > autophagy > phagophore expansion
Child terms with annotated genes: Protein homeostasis > autophagy > phagophore expansion > ATG8-binding cargo receptor activities > cargo receptor protein (ATI1/2) (2); Protein homeostasis > autophagy > phagophore expansion > ATG8-binding cargo receptor activities > cargo receptor protein (NBR1) (3); Protein homeostasis > autophagy > phagophore expansion > ATG8-binding cargo receptor activities > cargo receptor protein (ATI3) (3); Protein homeostasis > autophagy > phagophore expansion > ATG8-binding cargo receptor activities > cargo receptor protein (PUX7/8/9/13) (5)

Protein homeostasis > autophagy > phagophore expansion > ATG8-binding cargo receptor activities > cargo receptor protein (ATI1/2) (2):
DCAR_007445 DCAR_025195

Protein homeostasis > autophagy > phagophore expansion > ATG8-binding cargo receptor activities > cargo receptor protein (NBR1) (3):
DCAR_016024, DCAR_021588, DCAR_026172

Protein homeostasis > autophagy > phagophore expansion > ATG8-binding cargo receptor activities > cargo receptor protein (ATI3) (3):
- DCAR_004015
- DCAR_013061
- DCAR_013145

Protein homeostasis > autophagy > phagophore expansion > ATG8-binding cargo receptor activities > cargo receptor protein (PUX7/8/9/13) (5):
DCAR_002634, DCAR_006758, DCAR_004672, DCAR_017785, DCAR_030326
